Chloroalkane and chloroalkene degradation - Liquorilactobacillus hordei
KEGG pathway lhw00625
Organism: Liquorilactobacillus hordei (Prokaryotes > Bacteria > Bacilli > Liquorilactobacillus)
Derived from the reference map by orthology, which does not show that the pathway is active here.
Class: Metabolism > Xenobiotics biodegradation and metabolism

## Reactions
  Chloroacetic acid => Glycolate. Chloroacetic acid + H2O <=> Glycolate + Hydrochloric acid (R05287, EC 3.8.1.2). Catalysed by 2-haloacid dehalogenase: BSQ49_07130.
  trans-3-Chloro-2-propene-1-ol => trans-3-Chloroallyl aldehyde. trans-3-Chloro-2-propene-1-ol + NAD+ <=> trans-3-Chloroallyl aldehyde + NADH + H+ (R05233, EC 1.1.1.1). Catalysed by acetaldehyde dehydrogenase / alcohol dehydrogenase: BSQ49_09535.
  cis-3-Chloro-2-propene-1-ol => cis-3-Chloroallyl aldehyde. cis-3-Chloro-2-propene-1-ol + NAD+ <=> cis-3-Chloroallyl aldehyde + NADH + H+ (R05234, EC 1.1.1.1). Catalysed by acetaldehyde dehydrogenase / alcohol dehydrogenase: BSQ49_09535.
